Polypeptide chain elongation in Stieleria varia

Class: Protein biosynthesis. Proteins placed by automatic annotation (unreviewed entries).

Other members. Genes: efp (Pla52n_13660, A0A5C6B252)
